# Protein homeostasis > ubiquitin-proteasome system > 26S proteasome > 20S core particle

Organism: Schrenkiella parvula
Source: MapMan bin assignment (PLAZA 5.0)

Protein homeostasis > ubiquitin-proteasome system > 26S proteasome > 20S core particle > alpha-type components (12):
Sp1g07140, Sp1g14620, Sp1g34380, Sp1g40340, Sp2g07450, Sp2g30550, Sp3g19940, Sp3g24290, Sp4g08280, Sp5g10960, Sp5g34260, Sp7g13390

Protein homeostasis > ubiquitin-proteasome system > 26S proteasome > 20S core particle > beta-type components (12):
Sp1g07860, Sp1g11610, Sp1g19280, Sp2g06360, Sp2g15490, Sp2g16630, Sp3g20390, Sp5g02430, Sp5g32590, Sp7g01280, Sp7g12930, Sp7g29150

Identifier: 19.2.5.1
Parent bin: Protein homeostasis > ubiquitin-proteasome system > 26S proteasome
Child terms with annotated genes: Protein homeostasis > ubiquitin-proteasome system > 26S proteasome > 20S core particle > alpha-type components (12); Protein homeostasis > ubiquitin-proteasome system > 26S proteasome > 20S core particle > beta-type components (12)
